Lipid metabolism > lipid degradation > triacylglycerol lipase activities > diacyl-/triacylglycerol lipase activities > lipase (ATGL)
Triticum aestivum, MapMan bin assignment (PLAZA 5.0)

Identifier: 5.7.1.2.4
Parent bin: Lipid metabolism > lipid degradation > triacylglycerol lipase activities > diacyl-/triacylglycerol lipase activities

Genes assigned to this bin (3):
- LOC123053955 (patatin-like phospholipase domain-containing protein 4)
- LOC123046075 (patatin-like phospholipase domain-containing protein 4)
- LOC123189849 (patatin-like phospholipase domain-containing protein 4)
